A KEGG organism pathway
Organism: Clostridium isatidis (Prokaryotes > Bacteria > Clostridia > Clostridium)
Projected from a reference pathway through KEGG orthologs, so not all of it need apply to this organism.

Reactions
L-Glutamate <=> Ammonia + 2-Oxoglutarate. L-Glutamate + NADP+ + H2O <=> 2-Oxoglutarate + Ammonia + NADPH + H+ (R00248, EC 1.4.1.13, 1.4.1.4). Catalysed by glutamate dehydrogenase (NADP+): BEN51_06555; glutamate synthase (NADPH) small chain: BEN51_06765, BEN51_07455, BEN51_07795.
L-Glutamine + 2-Oxoglutarate => L-Glutamate. 2 L-Glutamate + NADP+ <=> L-Glutamine + 2-Oxoglutarate + NADPH + H+ (R00114, EC 1.4.1.13). Catalysed by glutamate synthase (NADPH) small chain: BEN51_06765, BEN51_07455, BEN51_07795.
L-Glutamate => L-Glutamine. ATP + L-Glutamate + Ammonia <=> ADP + Orthophosphate + L-Glutamine (R00253, EC 6.3.1.2). Catalysed by glutamine synthetase: BEN51_00300.
L-Glutamine => Ammonia + L-Glutamate. L-Glutamine + H2O <=> L-Glutamate + Ammonia (R00256, EC 6.3.5.5). Catalysed by carbamoyl-phosphate synthase large subunit: BEN51_06965.
L-Glutamine => Carbamoyl phosphate. 2 ATP + L-Glutamine + HCO3- + H2O <=> 2 ADP + Orthophosphate + L-Glutamate + Carbamoyl phosphate (R00575, EC 6.3.5.5). Catalysed by carbamoyl-phosphate synthase large subunit: BEN51_06965.
L-Glutamine => D-Glucosamine 6-phosphate. L-Glutamine + D-Fructose 6-phosphate <=> L-Glutamate + D-Glucosamine 6-phosphate (R00768, EC 2.6.1.16). Catalysed by glutamine---fructose-6-phosphate transaminase (isomerizing): BEN51_02385.
L-Glutamine => 5-Phosphoribosylamine. 5-Phosphoribosylamine + Diphosphate + L-Glutamate <=> L-Glutamine + 5-Phospho-alpha-D-ribose 1-diphosphate + H2O (R01072, EC 2.4.2.14). Catalysed by amidophosphoribosyltransferase: BEN51_04360.
L-Aspartate <=> Oxaloacetate. L-Aspartate + 2-Oxoglutarate <=> Oxaloacetate + L-Glutamate (R00355, EC 2.6.1.1). Catalysed by aspartate aminotransferase: BEN51_06505; aspartate aminotransferase: BEN51_07570.
L-Aspartate => L-Asparagine. ATP + L-Aspartate + Ammonia <=> AMP + Diphosphate + L-Asparagine (R00483, EC 6.3.1.1). Catalysed by aspartate--ammonia ligase: BEN51_03505.
L-Asparagine => L-Aspartate. L-Asparagine + H2O <=> L-Aspartate + Ammonia (R00485, EC 3.5.1.1). Catalysed by L-asparaginase: BEN51_05675.
L-Aspartate <=> L-Asparagine. ATP + L-Aspartate + L-Glutamine + H2O <=> AMP + Diphosphate + L-Asparagine + L-Glutamate (R00578, EC 6.3.5.4). Catalysed by asparagine synthase (glutamine-hydrolysing): BEN51_09600.
L-Aspartate => N6-(1,2-Dicarboxyethyl)-AMP. GTP + IMP + L-Aspartate <=> GDP + Orthophosphate + N6-(1,2-Dicarboxyethyl)-AMP (R01135, EC 6.3.4.4). Catalysed by adenylosuccinate synthase: BEN51_05195.
N6-(1,2-Dicarboxyethyl)-AMP => Fumarate. N6-(1,2-Dicarboxyethyl)-AMP <=> Fumarate + AMP (R01083, EC 4.3.2.2). Catalysed by adenylosuccinate lyase: BEN51_05190.
L-Aspartate => N-Carbamoyl-L-aspartate. Carbamoyl phosphate + L-Aspartate <=> Orthophosphate + N-Carbamoyl-L-aspartate (R01397, EC 2.1.3.2). Catalysed by aspartate carbamoyltransferase catalytic subunit: BEN51_06940.
L-Aspartate => N-(L-Arginino)succinate. ATP + L-Citrulline + L-Aspartate <=> AMP + Diphosphate + N-(L-Arginino)succinate (R01954, EC 6.3.4.5). Catalysed by argininosuccinate synthase: BEN51_08385.
N-(L-Arginino)succinate => Fumarate. N-(L-Arginino)succinate <=> Fumarate + L-Arginine (R01086, EC 4.3.2.1). Catalysed by argininosuccinate lyase: BEN51_08390.

The pathway described above: Alanine, aspartate and glutamate metabolism - Clostridium isatidis
KEGG pathway cia00250
Class: Metabolism > Amino acid metabolism
